Lipoprotein biosynthesis (signal peptide cleavage) in Polaribacter aquimarinus

Class: Protein modification. Proteins placed by automatic annotation (unreviewed entries).

Other members. Genes: lspA (DIS07_04485, A0A2U2JBJ5)
